# Peptidoglycan biosynthesis - Glacieibacterium megasporae
KEGG pathway pmea00550
Organism: Glacieibacterium megasporae (Prokaryotes > Bacteria > Alphaproteobacteria > Glacieibacterium)
Derived from the reference map by orthology, which does not show that the pathway is active here.
Class: Metabolism > Glycan biosynthesis and metabolism

Reactions
* UDP-N-acetyl-alpha-D-glucosamine => UDP-N-acetyl-3-(1-carboxyvinyl)-D-glucosamine. Phosphoenolpyruvate + UDP-N-acetyl-alpha-D-glucosamine <=> UDP-N-acetyl-3-(1-carboxyvinyl)-D-glucosamine + Orthophosphate (R00660, EC 2.5.1.7). Catalysed by UDP-N-acetylglucosamine 1-carboxyvinyltransferase: murA (KTC28_06025).
* UDP-N-acetyl-3-(1-carboxyvinyl)-D-glucosamine => UDP-N-acetylmuramate. UDP-N-acetylmuramate + NAD+ <=> UDP-N-acetyl-3-(1-carboxyvinyl)-D-glucosamine + NADH + H+ (R03191, EC 1.3.1.98). Catalysed by UDP-N-acetylmuramate dehydrogenase: murB (KTC28_07820).
* UDP-N-acetylmuramate => UDP-N-acetylmuramoyl-L-alanine. ATP + UDP-N-acetylmuramate + L-Alanine <=> ADP + Orthophosphate + UDP-N-acetylmuramoyl-L-alanine (R03193, EC 6.3.2.8). Catalysed by UDP-N-acetylmuramate--alanine ligase: murC (KTC28_07815).
* UDP-N-acetylmuramoyl-L-alanine => UDP-N-acetylmuramoyl-L-alanyl-D-glutamate. ATP + UDP-N-acetylmuramoyl-L-alanine + D-Glutamate <=> ADP + Orthophosphate + UDP-N-acetylmuramoyl-L-alanyl-D-glutamate (R02783, EC 6.3.2.9). Catalysed by UDP-N-acetylmuramoylalanine--D-glutamate ligase: murD (KTC28_07800).
* UDP-N-acetylmuramoyl-L-alanyl-gamma-D-glutamyl-L-lysine + D-Alanyl-D-alanine => UDPMurNAc(oyl-L-Ala-D-gamma-Glu-L-Lys-D-Ala-D-Ala). ATP + UDP-N-acetylmuramoyl-L-alanyl-gamma-D-glutamyl-L-lysine + D-Alanyl-D-alanine <=> ADP + Orthophosphate + UDPMurNAc(oyl-L-Ala-D-gamma-Glu-L-Lys-D-Ala-D-Ala) (R04573, EC 6.3.2.10). Catalysed by UDP-N-acetylmuramoyl-tripeptide--D-alanyl-D-alanine ligase: murF (KTC28_07790).
* UDPMurNAc(oyl-L-Ala-D-gamma-Glu-L-Lys-D-Ala-D-Ala) + di-trans,poly-cis-Undecaprenyl phosphate => MurAc(oyl-L-Ala-D-gamma-Glu-L-Lys-D-Ala-D-Ala)-diphospho-undecaprenol. UDPMurNAc(oyl-L-Ala-D-gamma-Glu-L-Lys-D-Ala-D-Ala) + di-trans,poly-cis-Undecaprenyl phosphate <=> UMP + MurAc(oyl-L-Ala-D-gamma-Glu-L-Lys-D-Ala-D-Ala)-diphospho-undecaprenol (R05629, EC 2.7.8.13). Catalysed by phospho-N-acetylmuramoyl-pentapeptide-transferase: mraY (KTC28_07795).
* MurAc(oyl-L-Ala-D-gamma-Glu-L-Lys-D-Ala-D-Ala)-diphospho-undecaprenol => Undecaprenyl-diphospho-N-acetylmuramoyl-(N-acetylglucosamine)-L-alanyl-gamma-D-glutamyl-L-lysyl-D-alanyl-D-alanine. MurAc(oyl-L-Ala-D-gamma-Glu-L-Lys-D-Ala-D-Ala)-diphospho-undecaprenol + UDP-N-acetyl-alpha-D-glucosamine <=> Undecaprenyl-diphospho-N-acetylmuramoyl-(N-acetylglucosamine)-L-alanyl-gamma-D-glutamyl-L-lysyl-D-alanyl-D-alanine + UDP (R05662, EC 2.4.1.227). Catalysed by UDP-N-acetylglucosamine--N-acetylmuramyl-(pentapeptide) pyrophosphoryl-undecaprenol N-acetylglucosamine transferase: KTC28_07810.
* UDP-N-acetylmuramoyl-L-alanyl-D-glutamate => UDP-N-acetylmuramoyl-L-alanyl-gamma-D-glutamyl-meso-2,6-diaminopimelate. ATP + UDP-N-acetylmuramoyl-L-alanyl-D-glutamate + meso-2,6-Diaminoheptanedioate <=> ADP + Orthophosphate + UDP-N-acetylmuramoyl-L-alanyl-gamma-D-glutamyl-meso-2,6-diaminopimelate (R02788, EC 6.3.2.13). Catalysed by UDP-N-acetylmuramoyl-L-alanyl-D-glutamate--2,6-diaminopimelate ligase: KTC28_07785.
* UDP-N-acetylmuramoyl-L-alanyl-gamma-D-glutamyl-meso-2,6-diaminopimelate + D-Alanyl-D-alanine => UDP-N-acetylmuramoyl-L-alanyl-D-glutamyl-6-carboxy-L-lysyl-D-alanyl-D-alanine. ATP + UDP-N-acetylmuramoyl-L-alanyl-gamma-D-glutamyl-meso-2,6-diaminopimelate + D-Alanyl-D-alanine <=> ADP + Orthophosphate + UDP-N-acetylmuramoyl-L-alanyl-D-glutamyl-6-carboxy-L-lysyl-D-alanyl-D-alanine (R04617, EC 6.3.2.10). Catalysed by UDP-N-acetylmuramoyl-tripeptide--D-alanyl-D-alanine ligase: murF.
* UDP-N-acetylmuramoyl-L-alanyl-D-glutamyl-6-carboxy-L-lysyl-D-alanyl-D-alanine + di-trans,poly-cis-Undecaprenyl phosphate => Undecaprenyl-diphospho-N-acetylmuramoyl-L-alanyl-D-glutamyl-meso-2,6-diaminopimeloyl-D-alanyl-D-alanine. UDP-N-acetylmuramoyl-L-alanyl-D-glutamyl-6-carboxy-L-lysyl-D-alanyl-D-alanine + di-trans,poly-cis-Undecaprenyl phosphate <=> UMP + Undecaprenyl-diphospho-N-acetylmuramoyl-L-alanyl-D-glutamyl-meso-2,6-diaminopimeloyl-D-alanyl-D-alanine (R05630, EC 2.7.8.13). Catalysed by phospho-N-acetylmuramoyl-pentapeptide-transferase: mraY.
* Undecaprenyl-diphospho-N-acetylmuramoyl-L-alanyl-D-glutamyl-meso-2,6-diaminopimeloyl-D-alanyl-D-alanine => Undecaprenyl-diphospho-N-acetylmuramoyl-(N-acetylglucosamine)-L-alanyl-D-glutamyl-meso-2,6-diaminopimeloyl-D-alanyl-D-alanine. Undecaprenyl-diphospho-N-acetylmuramoyl-L-alanyl-D-glutamyl-meso-2,6-diaminopimeloyl-D-alanyl-D-alanine + UDP-N-acetyl-alpha-D-glucosamine <=> Undecaprenyl-diphospho-N-acetylmuramoyl-(N-acetylglucosamine)-L-alanyl-D-glutamyl-meso-2,6-diaminopimeloyl-D-alanyl-D-alanine + UDP (R05032, EC 2.4.1.227). Catalysed by UDP-N-acetylglucosamine--N-acetylmuramyl-(pentapeptide) pyrophosphoryl-undecaprenol N-acetylglucosamine transferase: KTC28_07810.
* UDP-N-acetyl-3-(1-carboxyvinyl)-D-glucosamine => UDP-N-acetylmuramate. UDP-N-acetylmuramate + NADP+ <=> UDP-N-acetyl-3-(1-carboxyvinyl)-D-glucosamine + NADPH + H+ (R03192, EC 1.3.1.98). Catalysed by UDP-N-acetylmuramate dehydrogenase: murB.
* D-Alanine <=> D-Alanyl-D-alanine. ATP + 2 D-Alanine <=> ADP + Orthophosphate + D-Alanyl-D-alanine (R01150, EC 6.3.2.4). Catalysed by D-alanine-D-alanine ligase: KTC28_07825.
* trans,trans-Farnesyl diphosphate => di-trans,poly-cis-Undecaprenyl diphosphate. trans,trans-Farnesyl diphosphate + 8 Isopentenyl diphosphate <=> di-trans,poly-cis-Undecaprenyl diphosphate + 8 Diphosphate (R06447, EC 2.5.1.31). Catalysed by undecaprenyl diphosphate synthase: KTC28_13440.
* di-trans,poly-cis-Undecaprenyl diphosphate => di-trans,poly-cis-Undecaprenyl phosphate. di-trans,poly-cis-Undecaprenyl diphosphate + H2O <=> di-trans,poly-cis-Undecaprenyl phosphate + Orthophosphate (R05627, EC 3.6.1.27). Catalysed by undecaprenyl-diphosphatase: KTC28_10165; undecaprenyl-diphosphatase: KTC28_15640.

Other genes on the map
* mtgA (KTC28_09610): monofunctional biosynthetic peptidoglycan transglycosylase [K03814; EC 2.4.99.28]
* KTC28_05515: PBP1A family penicillin-binding protein [K05366; EC 2.4.99.28, 3.4.16.4]
* KTC28_07940: PBP1A family penicillin-binding protein [K05366; EC 2.4.99.28, 3.4.16.4]
* pbpC (KTC28_18180): penicillin-binding protein 1C [K05367; EC 2.4.99.28]
* mrdA (KTC28_12285): penicillin-binding protein 2 [K05515; EC 3.4.16.4]
* KTC28_07780: penicillin-binding protein 2 [K03587; EC 3.4.16.4]
* KTC28_06595: D-alanyl-D-alanine carboxypeptidase [K07258; EC 3.4.16.4]
* KTC28_13820: D-alanyl-D-alanine carboxypeptidase [K07258; EC 3.4.16.4]
